A KEGG organism pathway
Organism: Mycolicibacter terrae (Prokaryotes > Bacteria > Actinomycetota > Mycolicibacter)
Projected from a reference pathway through KEGG orthologs, so not all of it need apply to this organism.

Reaction sequence 1:
Step 1: L-Glutamate => 4-Aminobutanoate. L-Glutamate <=> 4-Aminobutanoate + CO2 (R00261, EC 4.1.1.15). Catalysed by glutamate decarboxylase: gadB_2 (4434518_03229).
Step 2: 4-Aminobutanoate <=> Succinate semialdehyde. 4-Aminobutanoate + 2-Oxoglutarate <=> Succinate semialdehyde + L-Glutamate (R01648, EC 2.6.1.19). Catalysed by 4-aminobutyrate aminotransferase / (S)-3-amino-2-methylpropionate transaminase / 5-aminovalerate transaminase: gabT (4434518_02309).
Step 3: Succinate semialdehyde => Succinate. Succinate semialdehyde + NAD+ + H2O <=> Succinate + NADH + H+ (R00713, EC 1.2.1.16). Catalysed by succinate-semialdehyde dehydrogenase / glutarate-semialdehyde dehydrogenase: gabD1 (4434518_00202), gabD2 (4434518_03620). Alternatively: Succinate semialdehyde + NADP+ + H2O <=> Succinate + NADPH + H+ (R00714, EC 1.2.1.16, 1.2.1.79). Catalysed by succinate-semialdehyde dehydrogenase / glutarate-semialdehyde dehydrogenase: gabD1, gabD2.

Further reactions:
L-Glutamate <=> Ammonia + 2-Oxoglutarate. L-Glutamate + NAD+ + H2O <=> 2-Oxoglutarate + Ammonia + NADH + H+ (R00243, EC 1.4.1.2). Catalysed by glutamate dehydrogenase: gdh (4434518_01322).
L-Glutamate <=> Ammonia + 2-Oxoglutarate. L-Glutamate + NADP+ + H2O <=> 2-Oxoglutarate + Ammonia + NADPH + H+ (R00248, EC 1.4.1.13, 1.4.1.4). Catalysed by glutamate dehydrogenase (NADP+): gdhA (4434518_00922); glutamate synthase (NADPH) large chain: gltB (4434518_04114); glutamate synthase (NADPH) small chain: gltD (4434518_04113).
L-Glutamine + 2-Oxoglutarate => L-Glutamate. 2 L-Glutamate + NADP+ <=> L-Glutamine + 2-Oxoglutarate + NADPH + H+ (R00114, EC 1.4.1.13). Catalysed by glutamate synthase (NADPH) large chain: gltB; glutamate synthase (NADPH) small chain: gltD.
L-Glutamate => L-Glutamine. ATP + L-Glutamate + Ammonia <=> ADP + Orthophosphate + L-Glutamine (R00253, EC 6.3.1.2). Catalysed by glutamine synthetase: glnA2 (4434518_01593), glnA1_1 (4434518_01609), glnA3 (4434518_02529), glnA1_2 (4434518_04115).
L-Glutamine => Ammonia + L-Glutamate. L-Glutamine + H2O <=> L-Glutamate + Ammonia (R00256, EC 3.5.1.2, 6.3.5.5). Catalysed by glutaminase: glsA1 (4434518_01244); carbamoyl-phosphate synthase large subunit: carB (4434518_02228); carbamoyl-phosphate synthase small subunit: carA (4434518_02229); phosphoribosylformylglycinamidine synthase subunit PurQ / glutaminase: purQ (4434518_03552).
L-Glutamine => Carbamoyl phosphate. 2 ATP + L-Glutamine + HCO3- + H2O <=> 2 ADP + Orthophosphate + L-Glutamate + Carbamoyl phosphate (R00575, EC 6.3.5.5). Catalysed by carbamoyl-phosphate synthase large subunit: carB; carbamoyl-phosphate synthase small subunit: carA.
L-Glutamine => D-Glucosamine 6-phosphate. L-Glutamine + D-Fructose 6-phosphate <=> L-Glutamate + D-Glucosamine 6-phosphate (R00768, EC 2.6.1.16). Catalysed by glutamine---fructose-6-phosphate transaminase (isomerizing): glmS (4434518_03241).
L-Glutamine => 5-Phosphoribosylamine. 5-Phosphoribosylamine + Diphosphate + L-Glutamate <=> L-Glutamine + 5-Phospho-alpha-D-ribose 1-diphosphate + H2O (R01072, EC 2.4.2.14). Catalysed by amidophosphoribosyltransferase: purF (4434518_03539).
L-Alanine <=> Pyruvate. L-Alanine + 2-Oxoglutarate <=> Pyruvate + L-Glutamate (R00258, EC 2.6.1.2). Catalysed by alanine-synthesizing transaminase: aspC (4434518_00313).
L-Aspartate => Oxaloacetate. L-Aspartate + H2O + Oxygen <=> Oxaloacetate + Ammonia + Hydrogen peroxide (R00357, EC 1.4.3.16). Catalysed by L-aspartate oxidase: nadB (4434518_02072).
L-Asparagine => L-Aspartate. L-Asparagine + H2O <=> L-Aspartate + Ammonia (R00485, EC 3.5.1.1). Catalysed by L-asparaginase: ansA (4434518_02104).
L-Aspartate <=> L-Asparagine. ATP + L-Aspartate + L-Glutamine + H2O <=> AMP + Diphosphate + L-Asparagine + L-Glutamate (R00578, EC 6.3.5.4). Catalysed by asparagine synthase (glutamine-hydrolysing): asnB (4434518_01628).
L-Aspartate => N6-(1,2-Dicarboxyethyl)-AMP. GTP + IMP + L-Aspartate <=> GDP + Orthophosphate + N6-(1,2-Dicarboxyethyl)-AMP (R01135, EC 6.3.4.4). Catalysed by adenylosuccinate synthase: purA (4434518_00354).
N6-(1,2-Dicarboxyethyl)-AMP => Fumarate. N6-(1,2-Dicarboxyethyl)-AMP <=> Fumarate + AMP (R01083, EC 4.3.2.2). Catalysed by adenylosuccinate lyase: purB (4434518_03563).
L-Aspartate => N-Carbamoyl-L-aspartate. Carbamoyl phosphate + L-Aspartate <=> Orthophosphate + N-Carbamoyl-L-aspartate (R01397, EC 2.1.3.2). Catalysed by aspartate carbamoyltransferase catalytic subunit: pyrB (4434518_02232).
L-Aspartate => N-(L-Arginino)succinate. ATP + L-Citrulline + L-Aspartate <=> AMP + Diphosphate + N-(L-Arginino)succinate (R01954, EC 6.3.4.5). Catalysed by argininosuccinate synthase: argG (4434518_01782).
N-(L-Arginino)succinate => Fumarate. N-(L-Arginino)succinate <=> Fumarate + L-Arginine (R01086, EC 4.3.2.1). Catalysed by argininosuccinate lyase: argH (4434518_01783).

The pathway described above: Alanine, aspartate and glutamate metabolism - Mycolicibacter terrae
KEGG pathway mter00250
Class: Metabolism > Amino acid metabolism

Modules complete in this genome:
GABA (gamma-Aminobutyrate) shunt (M00027)
